One subsystem of KBase model GCF_000209655.1, a genome-scale metabolic model of Pusillimonas sp. T7-7: 17 reactions and 28 genes.
The model file names no subsystems; reactions are grouped by the subsystem or pathway that their identifiers have in BiGG, VMH, KEGG or MetaCyc, so a group may be only a fragment of its pathway.

reaction | equation | compartment | EC | gene rule | PMID
(S)-3-Hydroxyhexadecanoyl-CoA:NAD+ oxidoreductase | NAD + (S)-3-Hydroxyhexadecanoyl-CoA ⇌ NADH + H+ + 3-Oxopalmitoyl-CoA | cytosol | 1.1.1.211, 1.1.1.35 | PT7_RS15740 and PT7_RS11835 and PT7_RS15365 and PT7_RS07740 and PT7_RS14065 | -
myristoyl-CoA:acetylCoA C-myristoyltransferase | Acetyl-CoA + Myristoyl-CoA ⇌ CoA + 3-Oxopalmitoyl-CoA | cytosol | 2.3.1.155, 2.3.1.16 | PT7_RS14765 and PT7_RS04865 and PT7_RS02400 and PT7_RS14060 and PT7_RS15370 | -
Hexanoyl-CoA:acetyl-CoA C-acyltransferase | Acetyl-CoA + Hexanoyl-CoA ⇌ CoA + 3-Oxooctanoyl-CoA | cytosol | 2.3.1.16 | PT7_RS04865 and PT7_RS02400 and PT7_RS14765 and PT7_RS14060 and PT7_RS15370 | -
(S)-Hydroxyoctanoyl-CoA:NAD+ oxidoreductase | NAD + (S)-Hydroxyoctanoyl-CoA ⇌ NADH + H+ + 3-Oxooctanoyl-CoA | cytosol | 1.1.1.211, 1.1.1.35 | PT7_RS15740 and PT7_RS11835 and PT7_RS15365 and PT7_RS14065 and PT7_RS07740 | -
(S)-Hydroxydecanoyl-CoA hydro-lyase | (S)-Hydroxydecanoyl-CoA ⇌ H2O + (2E)-Decenoyl-CoA | cytosol | 4.2.1.17, 4.2.1.74 | PT7_RS15740 and PT7_RS13025 and PT7_RS17005 and PT7_RS16770 and PT7_RS15365 and PT7_RS11920 and PT7_RS05420 and PT7_RS00250 and PT7_RS16875 and PT7_RS15900 and PT7_RS14385 and PT7_RS14065 and PT7_RS07650 and PT7_RS07100 and PT7_RS11760 and PT7_RS00605 and PT7_RS06845 and PT7_RS11795 and PT7_RS11115 | -
(S)-3-Hydroxydodecanoyl-CoA hydro-lyase | (S)-3-Hydroxydodecanoyl-CoA ⇌ H2O + (2E)-Dodecenoyl-CoA | cytosol | 4.2.1.17, 4.2.1.74 | PT7_RS15740 and PT7_RS13025 and PT7_RS16770 and PT7_RS05420 and PT7_RS15365 and PT7_RS07100 and PT7_RS17005 and PT7_RS16875 and PT7_RS15900 and PT7_RS00250 and PT7_RS14385 and PT7_RS14065 and PT7_RS11920 and PT7_RS07650 and PT7_RS11760 and PT7_RS00605 and PT7_RS06845 and PT7_RS11795 and PT7_RS11115 | -
(S)-3-Hydroxytetradecanoyl-CoA:NAD+ oxidoreductase | NAD + (S)-3-Hydroxytetradecanoyl-CoA ⇌ NADH + H+ + 3-Oxotetradecanoyl-CoA | cytosol | 1.1.1.211, 1.1.1.35 | PT7_RS15740 and PT7_RS11835 and PT7_RS15365 and PT7_RS14065 and PT7_RS07740 | -
Lauroyl-CoA:acetyl-CoA C-acyltransferase | Acetyl-CoA + Lauroyl-CoA ⇌ CoA + 3-Oxotetradecanoyl-CoA | cytosol | 2.3.1.16 | PT7_RS04865 and PT7_RS02400 and PT7_RS14765 and PT7_RS14060 and PT7_RS15370 | -
(S)-3-Hydroxyhexadecanoyl-CoA hydro-lyase | (S)-3-Hydroxyhexadecanoyl-CoA ⇌ H2O + (2E)-Hexadecenoyl-CoA | cytosol | 4.2.1.17, 4.2.1.74 | PT7_RS15740 and PT7_RS13025 and PT7_RS17005 and PT7_RS05420 and PT7_RS15365 and PT7_RS11920 and PT7_RS07100 and PT7_RS00250 and PT7_RS16875 and PT7_RS15900 and PT7_RS14385 and PT7_RS14065 and PT7_RS07650 and PT7_RS16770 and PT7_RS11760 and PT7_RS00605 and PT7_RS06845 and PT7_RS11795 and PT7_RS11115 | -
(S)-Hydroxydecanoyl-CoA:NAD+ oxidoreductase | NAD + (S)-Hydroxydecanoyl-CoA ⇌ NADH + H+ + 3-Oxodecanoyl-CoA | cytosol | 1.1.1.211, 1.1.1.35 | PT7_RS15740 and PT7_RS11835 and PT7_RS15365 and PT7_RS14065 and PT7_RS07740 | -
Octanoyl-CoA:acetyl-CoA C-acyltransferase | Acetyl-CoA + Octanoyl-CoA ⇌ CoA + 3-Oxodecanoyl-CoA | cytosol | 2.3.1.16 | PT7_RS14765 and PT7_RS04865 and PT7_RS02400 and PT7_RS14060 and PT7_RS15370 | -
(S)-Hydroxyoctanoyl-CoA hydro-lyase | (S)-Hydroxyoctanoyl-CoA ⇌ H2O + (2E)-Octenoyl-CoA | cytosol | 4.2.1.17, 4.2.1.74 | PT7_RS15740 and PT7_RS13025 and PT7_RS17005 and PT7_RS05420 and PT7_RS11920 and PT7_RS15365 and PT7_RS07100 and PT7_RS00250 and PT7_RS16875 and PT7_RS16770 and PT7_RS14065 and PT7_RS14385 and PT7_RS07650 and PT7_RS15900 and PT7_RS11760 and PT7_RS00605 and PT7_RS06845 and PT7_RS11795 and PT7_RS11115 | -
Decanoyl-CoA:acetyl-CoA C-acyltransferase | Acetyl-CoA + Decanoyl-CoA ⇌ CoA + 3-Oxododecanoyl-CoA | cytosol | 2.3.1.16 | PT7_RS04865 and PT7_RS02400 and PT7_RS14765 and PT7_RS14060 and PT7_RS15370 | -
(S)-3-Hydroxydodecanoyl-CoA:NAD+ oxidoreductase | NAD + (S)-3-Hydroxydodecanoyl-CoA ⇌ NADH + H+ + 3-Oxododecanoyl-CoA | cytosol | 1.1.1.211, 1.1.1.35 | PT7_RS15740 and PT7_RS11835 and PT7_RS15365 and PT7_RS07740 and PT7_RS14065 | -
(S)-Hydroxyhexanoyl-CoA:NAD+ oxidoreductase | NAD + (S)-Hydroxyhexanoyl-CoA ⇌ NADH + H+ + 3-Oxohexanoyl-CoA | cytosol | 1.1.1.211, 1.1.1.35 | PT7_RS15740 and PT7_RS11835 and PT7_RS15365 and PT7_RS14065 and PT7_RS07740 | -
butanoyl-CoA:acetyl-CoA C-butanoyltransferase | Acetyl-CoA + Butyryl-CoA ⇌ CoA + 3-Oxohexanoyl-CoA | cytosol | 2.3.1.16, 2.3.1.9 | (PT7_RS04865 and PT7_RS02400 and PT7_RS14765 and PT7_RS14060 and PT7_RS15370) or (PT7_RS04865 and PT7_RS14060 and PT7_RS03400 and PT7_RS15370 and PT7_RS16780) | -
(S)-3-Hydroxytetradecanoyl-CoA hydro-lyase | (S)-3-Hydroxytetradecanoyl-CoA ⇌ H2O + (2E)-Tetradecenoyl-CoA | cytosol | 4.2.1.17, 4.2.1.74 | PT7_RS15740 and PT7_RS13025 and PT7_RS16770 and PT7_RS05420 and PT7_RS11920 and PT7_RS07100 and PT7_RS17005 and PT7_RS16875 and PT7_RS15900 and PT7_RS00250 and PT7_RS14065 and PT7_RS14385 and PT7_RS07650 and PT7_RS15365 and PT7_RS11760 and PT7_RS00605 and PT7_RS06845 and PT7_RS11795 and PT7_RS11115 | -

Genes: PT7_RS15740, PT7_RS11835, PT7_RS15365, PT7_RS07740, PT7_RS14065, PT7_RS04865, PT7_RS02400, PT7_RS14765, PT7_RS14060, PT7_RS15370, PT7_RS13025, PT7_RS17005, PT7_RS16770, PT7_RS11920, PT7_RS05420, PT7_RS00250, PT7_RS16875, PT7_RS15900, PT7_RS14385, PT7_RS07650, PT7_RS07100, PT7_RS11760, PT7_RS00605, PT7_RS06845, PT7_RS11795, PT7_RS11115, PT7_RS03400, PT7_RS16780

Subsystem: Fatty acid elongation